Pyridoxal 5'-phosphate biosynthesis in Microbacterium bovistercoris

Class: Cofactor biosynthesis. Proteins placed by automatic annotation (unreviewed entries).

Member: pyridoxal 5'-phosphate synthase (glutamine hydrolyzing) (EC 4.3.3.6). Genes: pdxS (DY023_09315, A0A371NUF4)
  aldehydo-D-ribose 5-phosphate + D-glyceraldehyde 3-phosphate + L-glutamine = pyridoxal 5'-phosphate + L-glutamate + phosphate + 3 H2O + H(+) [RHEA:31507]
Member: pyridoxal 5'-phosphate synthase (glutamine hydrolyzing) (EC 4.3.3.6); glutaminase (EC 3.5.1.2). Genes: pdxT (DY023_09320, A0A371NTC4)
  aldehydo-D-ribose 5-phosphate + D-glyceraldehyde 3-phosphate + L-glutamine = pyridoxal 5'-phosphate + L-glutamate + phosphate + 3 H2O + H(+) [RHEA:31507]
  L-glutamine + H2O = L-glutamate + NH4(+) [RHEA:15889]
